Ascorbate and aldarate metabolism - Rodentibacter caecimuris
KEGG pathway rhey00053
Organism: Rodentibacter caecimuris (Prokaryotes > Bacteria > other Gammaproteobacteria > Rodentibacter)
The steps and any description are KEGG's general ones. This genome's genes are matched to them by orthology.
Class: Metabolism > Carbohydrate metabolism

Ascorbate degradation, ascorbate => D-xylulose-5P (module M00550, complete in this genome)
1. Ascorbate => L-Ascorbate 6-phosphate. Protein N(pi)-phospho-L-histidine + Ascorbate <=> Protein histidine + L-Ascorbate 6-phosphate (R07671, EC 2.7.1.194). Catalysed by ascorbate PTS system EIIA or EIIAB component: FEE42_03150; ascorbate PTS system EIIB component: FEE42_03145.
2. L-Ascorbate 6-phosphate => 3-Dehydro-L-gulonate 6-phosphate. L-Ascorbate 6-phosphate + H2O <=> 3-Dehydro-L-gulonate 6-phosphate (R07677, EC 3.1.1.-). Catalysed by L-ascorbate 6-phosphate lactonase: ulaG (FEE42_03140).
3. 3-Dehydro-L-gulonate 6-phosphate => L-Xylulose 5-phosphate. 3-Dehydro-L-gulonate 6-phosphate + H+ <=> L-Xylulose 5-phosphate + CO2 (R07125, EC 4.1.1.85). Catalysed by 3-dehydro-L-gulonate-6-phosphate decarboxylase: FEE42_03155.
4. L-Xylulose 5-phosphate => L-Ribulose 5-phosphate. L-Ribulose 5-phosphate <=> L-Xylulose 5-phosphate (R03244, EC 5.1.3.22). Catalysed by L-ribulose-5-phosphate 3-epimerase: FEE42_03130.
5. L-Ribulose 5-phosphate <=> D-Xylulose 5-phosphate (R05850, EC 5.1.3.4). Catalysed by L-ribulose-5-phosphate 4-epimerase: araD (FEE42_03125).

Further reactions
* D-Glucuronolactone <=> D-Glucarate. D-Glucuronolactone + NAD+ + 2 H2O <=> D-Glucarate + NADH + H+ (R02957, EC 1.2.1.3). Catalysed by aldehyde dehydrogenase (NAD+): FEE42_10915.
* 2,5-Dioxopentanoate <=> 2-Oxoglutarate. 2,5-Dioxopentanoate + NADP+ + H2O <=> 2-Oxoglutarate + NADPH + H+ (R00264, EC 1.2.1.3). Catalysed by aldehyde dehydrogenase (NAD+): FEE42_10915.
* 3-Dehydro-L-gulonate <=> (4R,5S)-4,5,6-Trihydroxy-2,3-dioxohexanoate. 3-Dehydro-L-gulonate + NAD+ <=> (4R,5S)-4,5,6-Trihydroxy-2,3-dioxohexanoate + NADH + H+ (R02637, EC 1.1.1.130). Catalysed by 3-dehydro-L-gulonate 2-dehydrogenase: FEE42_11320.
* 3-Dehydro-L-gulonate <=> (4R,5S)-4,5,6-Trihydroxy-2,3-dioxohexanoate. 3-Dehydro-L-gulonate + NADP+ <=> (4R,5S)-4,5,6-Trihydroxy-2,3-dioxohexanoate + NADPH + H+ (R02639, EC 1.1.1.130). Catalysed by 3-dehydro-L-gulonate 2-dehydrogenase: FEE42_11320.
* 3-Dehydro-L-gulonate => 3-Dehydro-L-gulonate 6-phosphate. 3-Dehydro-L-gulonate + ATP <=> 3-Dehydro-L-gulonate 6-phosphate + ADP (R07127, EC 2.7.1.53). Catalysed by L-xylulokinase: FEE42_08650, FEE42_11295.

Compounds on the reference map, across all species
Pyruvate; 2-Oxoglutarate; UDP-glucose; Ascorbate; GDP-mannose; myo-Inositol; UDP-glucuronate; D-Glucuronate; D-Arabinose; D-Xylulose 5-phosphate; L-Arabinose; D-Galacturonate; 2,5-Dioxopentanoate; L-Arabinonate; D-Tagaturonate; UDP-D-galacturonate; 3-Dehydro-L-gulonate; D-Arabinono-1,4-lactone; 5-Dehydro-4-deoxy-D-glucarate; 2-Dehydro-3-deoxy-L-arabinonate; L-Gulonate; D-Glucarate; D-Arabinonate; D-Galactarate; L-Gulono-1,4-lactone; Monodehydroascorbate; L-Ribulose 5-phosphate; L-Arabinono-1,4-lactone; L-Galactono-1,4-lactone; 2-Hydroxy-3-oxopropanoate; Threonate; L-Galactose; GDP-L-galactose; D-Glucuronolactone; beta-D-Glucuronoside; 3-Dehydro-L-threonate; L-xylo-Hexulonolactone; L-Xylulose 5-phosphate; 2-Dehydro-3-deoxy-D-xylonate; 2-Dehydro-3-deoxy-D-glucarate; 1-Phospho-alpha-D-galacturonate; (4R,5S)-4,5,6-Trihydroxy-2,3-dioxohexanoate; D-Glucuronate 1-phosphate; L-Xylonate; L-Lyxonate; Dehydroascorbate; Dehydro-D-arabinono-1,4-lactone; 3-Dehydro-L-gulonate 6-phosphate; L-Gulose; L-Gulose 1-phosphate; GDP-L-gulose; beta-L-Galactose 1-phosphate; L-Galactonate; L-Ascorbate 6-phosphate; D-Galactaro-1,5-lactone; D-Galactaro-1,4-lactone; L-Galactono-1,5-lactone

Modules complete in this genome
* Ascorbate degradation, ascorbate => D-xylulose-5P (M00550)

Related pathways
* Citrate cycle (TCA cycle); Pentose and glucuronate interconversions; Fructose and mannose metabolism; Amino sugar and nucleotide sugar metabolism; Glyoxylate and dicarboxylate metabolism
